Pathway: Phenylalanine, tyrosine and tryptophan biosynthesis - Skermanella rosea
KEGG pathway sroe00400
Organism: Skermanella rosea (Prokaryotes > Bacteria > Alphaproteobacteria > Skermanella)
Derived from the reference map by orthology, which does not show that the pathway is active here.
Class: Metabolism > Amino acid metabolism

Shikimate pathway, phosphoenolpyruvate + erythrose-4P => chorismate (module M00022, complete in this genome)
1) Phosphoenolpyruvate + D-Erythrose 4-phosphate => 2-Dehydro-3-deoxy-D-arabino-heptonate 7-phosphate. Phosphoenolpyruvate + D-Erythrose 4-phosphate + H2O <=> 2-Dehydro-3-deoxy-D-arabino-heptonate 7-phosphate + Orthophosphate (R01826, EC 2.5.1.54). Catalysed by 3-deoxy-7-phosphoheptulonate synthase: JL101_011525.
2) 2-Dehydro-3-deoxy-D-arabino-heptonate 7-phosphate => 3-Dehydroquinate. 2-Dehydro-3-deoxy-D-arabino-heptonate 7-phosphate <=> 3-Dehydroquinate + Orthophosphate (R03083, EC 4.2.3.4). Catalysed by 3-dehydroquinate synthase: aroB (JL101_023910).
3) 3-Dehydroquinate <=> 3-Dehydroshikimate. 3-Dehydroquinate <=> 3-Dehydroshikimate + H2O (R03084, EC 4.2.1.10). Catalysed by 3-dehydroquinate dehydratase II: aroQ (JL101_034810), aroQ (JL101_006650).
4) 3-Dehydroshikimate <=> Shikimate. Shikimate + NADP+ <=> 3-Dehydroshikimate + NADPH + H+ (R02413, EC 1.1.1.25). Catalysed by shikimate dehydrogenase: JL101_027260.
5) Shikimate => Shikimate 3-phosphate. ATP + Shikimate <=> ADP + Shikimate 3-phosphate (R02412, EC 2.7.1.71). Catalysed by shikimate kinase: JL101_023905.
6) Shikimate 3-phosphate <=> 5-O-(1-Carboxyvinyl)-3-phosphoshikimate. Phosphoenolpyruvate + Shikimate 3-phosphate <=> Orthophosphate + 5-O-(1-Carboxyvinyl)-3-phosphoshikimate (R03460, EC 2.5.1.19). Catalysed by 3-phosphoshikimate 1-carboxyvinyltransferase: aroA (JL101_020475).
7) 5-O-(1-Carboxyvinyl)-3-phosphoshikimate => Chorismate. 5-O-(1-Carboxyvinyl)-3-phosphoshikimate <=> Chorismate + Orthophosphate (R01714, EC 4.2.3.5). Catalysed by chorismate synthase: aroC (JL101_016370).

Tryptophan biosynthesis, chorismate => tryptophan (module M00023, complete in this genome)
1) Chorismate => Anthranilate. Chorismate + Ammonia <=> Anthranilate + Pyruvate + H2O (R00985, EC 4.1.3.27). Catalysed by anthranilate synthase component I: trpE (JL101_012225); anthranilate synthase component II: JL101_012205; anthranilate synthase: JL101_014255. Alternatively: Chorismate + L-Glutamine <=> Anthranilate + Pyruvate + L-Glutamate (R00986, EC 4.1.3.27). Catalysed by anthranilate synthase component I: trpE; anthranilate synthase component II: JL101_012205; anthranilate synthase: JL101_014255.
2) Anthranilate <=> N-(5-Phospho-D-ribosyl)anthranilate. N-(5-Phospho-D-ribosyl)anthranilate + Diphosphate <=> Anthranilate + 5-Phospho-alpha-D-ribose 1-diphosphate (R01073, EC 2.4.2.18). Catalysed by anthranilate phosphoribosyltransferase: trpD (JL101_012200).
3) N-(5-Phospho-D-ribosyl)anthranilate <=> 1-(2-Carboxyphenylamino)-1-deoxy-D-ribulose 5-phosphate (R03509, EC 5.3.1.24). Catalysed by phosphoribosylanthranilate isomerase: JL101_020410.
4) 1-(2-Carboxyphenylamino)-1-deoxy-D-ribulose 5-phosphate <=> Indoleglycerol phosphate. 1-(2-Carboxyphenylamino)-1-deoxy-D-ribulose 5-phosphate <=> Indoleglycerol phosphate + CO2 + H2O (R03508, EC 4.1.1.48). Catalysed by indole-3-glycerol phosphate synthase: trpC (JL101_012195).
5) Indoleglycerol phosphate <=> L-Tryptophan. L-Serine + Indoleglycerol phosphate <=> L-Tryptophan + D-Glyceraldehyde 3-phosphate + H2O (R02722, EC 4.2.1.20). Catalysed by tryptophan synthase alpha chain: trpA (JL101_004815); tryptophan synthase beta chain: trpB (JL101_004810).

Tyrosine biosynthesis, chorismate => arogenate => tyrosine (module M00040, partly present)
1) Chorismate <=> Prephenate (R01715, EC 5.4.99.5). Catalysed by chorismate mutase / prephenate dehydratase: JL101_015615.
2) Prephenate => L-Arogenate. Reaction R01731. No gene is listed for this step.
3) L-Arogenate => L-Tyrosine. L-Arogenate + NAD+ <=> L-Tyrosine + CO2 + NADH + H+ (R00732, EC 1.3.1.43). Catalysed by cyclohexadieny/prephenate dehydrogenase: JL101_015605.

Further reactions
* Prephenate => Phenylpyruvate. Prephenate <=> Phenylpyruvate + H2O + CO2 (R01373, EC 4.2.1.51). Catalysed by prephenate dehydratase: JL101_023735; chorismate mutase / prephenate dehydratase: JL101_015615.
* Phenylpyruvate <=> L-Phenylalanine. L-Phenylalanine + 2-Oxoglutarate <=> Phenylpyruvate + L-Glutamate (R00694, EC 2.6.1.1, 2.6.1.9). Catalysed by aspartate aminotransferase: JL101_019615; histidinol-phosphate aminotransferase: hisC (JL101_012125), hisC (JL101_015610).
* Prephenate <=> 3-(4-Hydroxyphenyl)pyruvate. Prephenate + NAD+ <=> 3-(4-Hydroxyphenyl)pyruvate + CO2 + NADH + H+ (R01728, EC 1.3.1.12). Catalysed by cyclohexadieny/prephenate dehydrogenase: JL101_015605.
* 3-(4-Hydroxyphenyl)pyruvate <=> L-Tyrosine. L-Tyrosine + 2-Oxoglutarate <=> 3-(4-Hydroxyphenyl)pyruvate + L-Glutamate (R00734, EC 2.6.1.1, 2.6.1.9). Catalysed by aspartate aminotransferase: JL101_019615; histidinol-phosphate aminotransferase: hisC.
* L-Arogenate => L-Phenylalanine. L-Arogenate <=> L-Phenylalanine + H2O + CO2 (R00691, EC 4.2.1.51). Catalysed by prephenate dehydratase: JL101_023735; chorismate mutase / prephenate dehydratase: JL101_015615.
* 3-Dehydroshikimate => 3,4-Dihydroxybenzoate. 3-Dehydroshikimate <=> 3,4-Dihydroxybenzoate + H2O (R01627, EC 4.2.1.118). Catalysed by 3-dehydroshikimate dehydratase: JL101_034840.
* Shikimate <=> 3-Dehydroshikimate. Shikimate + NAD+ <=> 3-Dehydroshikimate + NADH + H+ (R06847, EC 1.1.1.24). Catalysed by quinate/shikimate dehydrogenase (NAD+): JL101_034875.
* Indoleglycerol phosphate <=> Indole. Indoleglycerol phosphate <=> Indole + D-Glyceraldehyde 3-phosphate (R02340, EC 4.2.1.20). Catalysed by tryptophan synthase alpha chain: trpA; tryptophan synthase beta chain: trpB.
* Indole => L-Tryptophan. L-Serine + Indole <=> L-Tryptophan + H2O (R00674, EC 4.2.1.20). Catalysed by tryptophan synthase alpha chain: trpA; tryptophan synthase beta chain: trpB.
* L-Phenylalanine => L-Tyrosine. Tetrahydrobiopterin + L-Phenylalanine + Oxygen <=> Dihydrobiopterin + L-Tyrosine + H2O (R01795, EC 1.14.16.1). Catalysed by phenylalanine-4-hydroxylase: phhA (JL101_011095).
* Quinate <=> 3-Dehydroquinate. Quinate + NAD+ <=> 3-Dehydroquinate + NADH + H+ (R01872, EC 1.1.1.24). Catalysed by quinate/shikimate dehydrogenase (NAD+): JL101_034875.

Compounds on the reference map, across all species
Phosphoenolpyruvate; L-Tryptophan; L-Phenylalanine; L-Tyrosine; Anthranilate; 5-Phospho-alpha-D-ribose 1-diphosphate; Phenylpyruvate; 3,4-Dihydroxybenzoate; Chorismate; Prephenate; D-Erythrose 4-phosphate; Quinate; D-Fructose 1,6-bisphosphate; L-Aspartate 4-semialdehyde; Indole; Shikimate; 3-Hydroxybenzoate; L-Arogenate; 3-Dehydroquinate; D-Fructose 1-phosphate; 3-(4-Hydroxyphenyl)pyruvate; 5-O-(1-Carboxyvinyl)-3-phosphoshikimate; 1-(2-Carboxyphenylamino)-1-deoxy-D-ribulose 5-phosphate; 3-Dehydroshikimate; Shikimate 3-phosphate; Indoleglycerol phosphate; N-(5-Phospho-D-ribosyl)anthranilate; 2-Dehydro-3-deoxy-D-arabino-heptonate 7-phosphate; 6-Deoxy-5-ketofructose 1-phosphate; 2-Amino-3,7-dideoxy-D-threo-hept-6-ulosonic acid; L-Homophenylalanine; 2-Oxo-4-phenylbutyric acid; 2-Benzylmalic acid; 3-Benzylmalic acid; (4R,5R)-4,5-Dihydroxycyclohexa-1(6),2-diene-1-carboxylate

Modules complete in this genome
* Shikimate pathway, phosphoenolpyruvate + erythrose-4P => chorismate (M00022)
* Tryptophan biosynthesis, chorismate => tryptophan (M00023)

Related pathways
* Glycolysis / Gluconeogenesis; Pentose phosphate pathway; Ubiquinone and other terpenoid-quinone biosynthesis; Tyrosine metabolism; Phenylalanine metabolism; Benzoate degradation; Tryptophan metabolism; Folate biosynthesis; Biosynthesis of siderophore group nonribosomal peptides
